Methionine and cysteine metabolism in Proteus vulgaris FDAARGOS 556
Subsystem of AGORA2 Proteus vulgaris FDAARGOS 556, a genome-scale metabolic model of Proteus vulgaris FDAARGOS 556, version 2.01. It holds 21 reactions and 19 genes.
Reactions are grouped by the subsystem they have in other AGORA2 strains.

- 5 Methyltetrahydropteroyltri L glutamate + S-Adenosyl-L-homocysteine + H+ <=> S-Adenosyl-L-methionine + Tetrahydropteroyltri L glutamate in the cytoplasm. Methyltransferase (EC 2.1.1.-), encoded by Proteus_vulgaris_FDAARGOS_556__.RAST.CDS.3839.
- S-Adenosyl-L-homocysteine + H2O <=> Adenine + S-Ribosyl-L-homocysteine in the cytoplasm. S-adenosylhomocysteine nucleosidase reversible (EC 3.2.2.9), encoded by Proteus_vulgaris_FDAARGOS_556__.RAST.CDS.357 and Proteus_vulgaris_FDAARGOS_556__.RAST.CDS.357.
- S-Ribosyl-L-homocysteine => 4,5-dihydroxy-2,3-pentanedione + L-homocysteine in the cytoplasm. S-ribosylhomocysteine cleavage enzyme (EC 4.4.1.21), encoded by Proteus_vulgaris_FDAARGOS_556__.RAST.CDS.498.
- O-Acetyl-L-homoserine + Reduced thioredoxin + thiosulfate(2-) <=> Acetate + H+ + L-homocysteine + Sulfite + Oxidized thioredoxin in the cytoplasm. O-Acetyl-L-homoserine acetate-lyase (EC 2.5.1.49), encoded by Proteus_vulgaris_FDAARGOS_556__.RAST.CDS.3017.
- O-Acetyl-L-serine + Reduced thioredoxin + thiosulfate(2-) <=> Acetate + L-cysteine + H+ + Sulfite + Oxidized thioredoxin in the cytoplasm. cysteine synthase (Thiosulfate) (EC 2.5.1.47), encoded by Proteus_vulgaris_FDAARGOS_556__.RAST.CDS.2263 or Proteus_vulgaris_FDAARGOS_556__.RAST.CDS.2267.
- L-cysteine + H2O => Hydrogen sulfide + Ammonium + Pyruvate in the cytoplasm. Cysteine Desulfhydrase (EC 4.4.1.1), encoded by Proteus_vulgaris_FDAARGOS_556__.RAST.CDS.172 or Proteus_vulgaris_FDAARGOS_556__.RAST.CDS.670.
- O-Acetyl-L-homoserine + Hydrogen sulfide => Acetate + H+ + L-homocysteine in the cytoplasm. O-acetylhomoserine (thiol)-lyase (EC 2.5.1.49), encoded by Proteus_vulgaris_FDAARGOS_556__.RAST.CDS.3017.
- 5-Methyltetrahydrofolate + L-homocysteine <=> H+ + L-methionine + 5,6,7,8-Tetrahydrofolate in the cytoplasm. 5-MethyltetrahydrofolateL-homocysteine S-methyltransferase (EC 2.1.1.13), encoded by Proteus_vulgaris_FDAARGOS_556__.RAST.CDS.3109.
- ATP + H2O + L-methionine => S-Adenosyl-L-methionine + phosphate + Diphosphate in the cytoplasm. Methionine Adenosyltransferase (EC 2.5.1.6), encoded by Proteus_vulgaris_FDAARGOS_556__.RAST.CDS.2529.
- L-Methionine Sulfoxide + Reduced thioredoxin <=> H2O + L-methionine + Oxidized thioredoxin in the cytoplasm. L-methionine-S-oxide reductase, reversible (EC 1.8.4.13, 1.8.4.14), encoded by Proteus_vulgaris_FDAARGOS_556__.RAST.CDS.3705.
- 5 Methyltetrahydropteroyltri L glutamate + L-homocysteine => L-methionine + Tetrahydropteroyltri L glutamate in the cytoplasm. 5 methyltetrahydropteroyltriglutamate homocysteine S methyltransferase (EC 2.1.1.14), encoded by Proteus_vulgaris_FDAARGOS_556__.RAST.CDS.3839.
- O-Acetyl-L-serine + Hydrogen sulfide => Acetate + L-cysteine + H+ in the cytoplasm. cysteine synthase (EC 2.5.1.47), encoded by Proteus_vulgaris_FDAARGOS_556__.RAST.CDS.2263 or Proteus_vulgaris_FDAARGOS_556__.RAST.CDS.2267.
- O-Acetyl-L-homoserine + L-cysteine => Acetate + L-cystathionine + H+ in the cytoplasm. O-Acetyl-L-homoserine succinate-lyase (adding cysteine) (EC 2.5.1.48), encoded by Proteus_vulgaris_FDAARGOS_556__.RAST.CDS.1369 or Proteus_vulgaris_FDAARGOS_556__.RAST.CDS.3544.
- L-cystathionine + H2O => L-homocysteine + Ammonium + Pyruvate in the cytoplasm. cystathionine b-lyase (EC 4.4.1.8), encoded by Proteus_vulgaris_FDAARGOS_556__.RAST.CDS.172 or Proteus_vulgaris_FDAARGOS_556__.RAST.CDS.670.
- L-cysteine + O-Succinyl-L-homoserine <=> L-cystathionine + H+ + Succinate in the cytoplasm. O-succinylhomoserine lyase reversible (EC 4.2.99.9), encoded by Proteus_vulgaris_FDAARGOS_556__.RAST.CDS.1369 or Proteus_vulgaris_FDAARGOS_556__.RAST.CDS.3544.
- Hydrogen sulfide + O-Succinyl-L-homoserine => H+ + L-homocysteine + Succinate in the cytoplasm. O-succinylhomoserine lyase (H2S), irreversible (EC 4.2.99.9), encoded by Proteus_vulgaris_FDAARGOS_556__.RAST.CDS.3017.
- L-homoserine + Succinyl-CoA => CoA + O-Succinyl-L-homoserine in the cytoplasm. homoserine O-succinyltransferase (EC 2.3.1.46), encoded by Proteus_vulgaris_FDAARGOS_556__.RAST.CDS.3116.
- H2O + O-Succinyl-L-homoserine => 2-Oxobutanoate + H+ + Ammonium + Succinate in the cytoplasm. O-succinylhomoserine lyase (elimination), encoded by Proteus_vulgaris_FDAARGOS_556__.RAST.CDS.3544 or Proteus_vulgaris_FDAARGOS_556__.RAST.CDS.1369.
- Phosphoadenosine phosphosulfate + Reduced thioredoxin => 2 H+ + adenosine 3,5-bismonophosphate(4-) + Sulfite + Oxidized thioredoxin in the cytoplasm. RE3009C, encoded by unknown gene and Proteus_vulgaris_FDAARGOS_556__.RAST.CDS.2689.
- Acetyl-CoA + L-serine => O-Acetyl-L-serine + CoA in the cytoplasm. Serine acetyltransferase (EC 2.3.1.30), encoded by Proteus_vulgaris_FDAARGOS_556__.RAST.CDS.3512 or Proteus_vulgaris_FDAARGOS_556__.RAST.CDS.3511.
- L-serine => Ammonium + Pyruvate in the cytoplasm. L-Serine Ammonia-Lyase Ec:4.3.1.17, encoded by (Proteus_vulgaris_FDAARGOS_556__.RAST.CDS.716 or Proteus_vulgaris_FDAARGOS_556__.RAST.CDS.1844) and (Proteus_vulgaris_FDAARGOS_556__.RAST.CDS.1844 or Proteus_vulgaris_FDAARGOS_556__.RAST.CDS.716).